# Arginine and proline metabolism - Candidatus Minimicrobia vallesae
KEGG pathway mvl00330
Organism: Candidatus Minimicrobia vallesae (Prokaryotes > Bacteria > Bacteria incertae sedis > Minimicrobia)
Derived from the reference map by orthology, which does not show that the pathway is active here.
Only part of this genome's gene assignments is listed here.
Class: Metabolism > Amino acid metabolism

## Reactions
  S-Adenosyl-L-methionine => S-Adenosylmethioninamine. S-Adenosyl-L-methionine + H+ <=> S-Adenosylmethioninamine + CO2 (R00178, EC 4.1.1.50). Catalysed by S-adenosylmethionine decarboxylase: speD (KOY49_01600).
